MapMan bin: Protein modification > S-glutathionylation
Species: Micromonas commoda
Database: MapMan bin assignment (PLAZA 5.0)
Identifier: 18.8
Parent bin: Protein modification
Child terms with annotated genes: Protein modification > S-glutathionylation > glutaredoxin (4)

Protein modification > S-glutathionylation > glutaredoxin (4):
- MCO13G499
- MCO13G212
- MCO14G490
- MCO10G079
